Organism: Secale cereale
Source: MapMan bin assignment (PLAZA 5.0)

Genes assigned to this bin (3):
- GWHGASIY018859
- GWHGASIY010776
- GWHGASIY033176

MapMan bin: Protein modification > phosphorylation > protein serine/threonine phosphatase superfamily > PPP Fe-Zn-dependent phosphatase families > Shewanella-like phosphatase (SLP)
Identifier: 18.4.25.1.8
Parent bin: Protein modification > phosphorylation > protein serine/threonine phosphatase superfamily > PPP Fe-Zn-dependent phosphatase families
